A KEGG organism pathway
Organism: Brucella melitensis bv. 1 16M (Prokaryotes > Bacteria > Alphaproteobacteria > Brucella)
Genes are placed on KEGG's reference pathway by orthology. The organism may not use every step.

Reactions
  L-Tyrosine <=> 3-(4-Hydroxyphenyl)pyruvate. L-Tyrosine + 2-Oxoglutarate <=> 3-(4-Hydroxyphenyl)pyruvate + L-Glutamate (R00734, EC 2.6.1.1, 2.6.1.9). Catalysed by aspartate aminotransferase: DK63_907; histidinol-phosphate aminotransferase: hisC (DK63_1352), DK63_95, DK63_96.
  2-Hydroxy-5-carboxymethylmuconate semialdehyde <=> 5-Carboxymethyl-2-hydroxymuconate. 2-Hydroxy-5-carboxymethylmuconate semialdehyde + NAD+ + H2O <=> 5-Carboxymethyl-2-hydroxymuconate + NADH + H+ (R04418, EC 1.2.1.60). Catalysed by 5-carboxymethyl-2-hydroxymuconic-semialdehyde dehydrogenase: hpaE (DK63_3110).
  5-Carboxymethyl-2-hydroxymuconate <=> 5-Carboxy-2-oxohept-3-enedioate (R04379, EC 5.3.3.10). Catalysed by 5-carboxymethyl-2-hydroxymuconate isomerase: DK63_3111.
  3-Fumarylpyruvate => Pyruvate + Fumarate. 3-Fumarylpyruvate + H2O <=> Fumarate + Pyruvate (R01085, EC 3.7.1.20). Catalysed by fumarylpyruvate hydrolase: DK63_1606.
  2-Hydroxyhepta-2,4-dienedioate => 2,4-Dihydroxyhept-2-enedioate. 2-Hydroxyhepta-2,4-dienedioate + H2O <=> 2,4-Dihydroxyhept-2-enedioate (R06897, EC 4.2.1.-). Catalysed by 2-oxo-hept-3-ene-1,7-dioate hydratase: hpaH (DK63_3107).
  2,4-Dihydroxyhept-2-enedioate => Succinate semialdehyde. Succinate semialdehyde + Pyruvate <=> 2,4-Dihydroxyhept-2-enedioate (R01647, EC 4.1.2.52). Catalysed by 4-hydroxy-2-oxoheptanedioate aldolase: DK63_294, hpaI (DK63_3106).
  Succinate semialdehyde => Succinate. Succinate semialdehyde + NAD+ + H2O <=> Succinate + NADH + H+ (R00713, EC 1.2.1.16). Catalysed by succinate-semialdehyde dehydrogenase / glutarate-semialdehyde dehydrogenase: DK63_3057, DK63_2379, DK63_1044.
  Succinate semialdehyde => Succinate. Succinate semialdehyde + NADP+ + H2O <=> Succinate + NADPH + H+ (R00714, EC 1.2.1.16, 1.2.1.79). Catalysed by succinate-semialdehyde dehydrogenase / glutarate-semialdehyde dehydrogenase: DK63_3057, DK63_2379, DK63_1044.
  2-Oxohept-3-enedioate => 2,4-Dihydroxyhept-2-enedioate. 2-Oxohept-3-enedioate + H2O <=> 2,4-Dihydroxyhept-2-enedioate (R04132, EC 4.2.1.-). Catalysed by 2-oxo-hept-3-ene-1,7-dioate hydratase: hpaH.
  3,4-Dihydroxyphenylethyleneglycol <=> 3,4-Dihydroxymandelaldehyde. 3,4-Dihydroxyphenylethyleneglycol + NAD+ <=> 3,4-Dihydroxymandelaldehyde + NADH + H+ (R04880, EC 1.1.1.1). Catalysed by alcohol dehydrogenase: DK63_2693, DK63_300; S-(hydroxymethyl)glutathione dehydrogenase / alcohol dehydrogenase: DK63_1669; alcohol dehydrogenase, propanol-preferring: DK63_1739, DK63_497.

This pathway is Tyrosine metabolism - Brucella melitensis bv. 1 16M.
KEGG pathway bmel00350
Class: Metabolism > Amino acid metabolism
